Organism: Sus scrofa

Inferred computationally, by protein orthology, from the curated human pathway; names of forms and residue numbers follow that pathway's proteins.

Steps:

Step 1: RUNX3 binds the NOTCH1 coactivator complex
Equation: NOTCH1 Coactivator Complex + RUNX3 -> RUNX3:NOTCH1 Coactivator Complex
Location: nucleoplasm
Where:
  NOTCH1 Coactivator Complex = complex of CREBBP, PCAF, EP300, MAML, NICD1:RBPJ:SNW1
  PCAF = any of KAT2B, KAT2A
  MAML = any of MAML1, MAML2, MAML3, MAMLD1
  NICD1:RBPJ:SNW1 = complex of Ghost homologue of NICD1, RBPJ, SNW1
  RUNX3:NOTCH1 Coactivator Complex = complex of NOTCH1 Coactivator Complex, RUNX3
PMID: 19800882
Follows, from another pathway: RUNX3 translocates to the nucleus

Genes (11): CREBBP, EP300, KAT2A, KAT2B, MAML1, MAML2, MAML3, MAMLD1, RBPJ, RUNX3, SNW1

Name of the pathway: RUNX3 regulates NOTCH signaling
Reactome R-SSC-8941856

Parent pathway: Transcriptional regulation by RUNX3

PMID: 21637926, 19800882